Inorganic Ion Transport and Metabolism in Jatrophihabitans endophyticus DSM 45627
Subsystem of EMBL GEMs Jatrophihabitans endophyticus DSM 45627, a genome-scale metabolic model of Jatrophihabitans endophyticus DSM 45627. It holds 17 reactions and 12 genes.
The model file names no subsystems; reactions are grouped by the subsystem or pathway that their identifiers have in BiGG, VMH, KEGG or MetaCyc, so a group may be only a fragment of its pathway.

1. Glycosyl transferase
   Enterochelin + UDPglucose → H+ + UDP + Enterobactin monoglycosylated  (cytosol)

2. Glycosyl transferase
   UDPglucose + Enterobactin monoglycosylated → H+ + UDP + Salmochelin-S4  (cytosol)

3. FMNH2-dependent monooxygenase (methanesulfonate), EC 1.14.14.5
   Reduced FMN + Methanesulfonate + O2 → Formaldehyde + FMN + H+ + H2O + Sulfite  (cytosol)
   Genes: WP_073386429.1

4. Enterochelin transport (secretion periplasm)
   Enterochelin [periplasm] + H+ [periplasm] → H+ [cytosol] + Enterochelin [extracellular space]

5. Ferroxidase, EC 1.16.3.1
   4 Fe2+ + 4 H+ + O2 → 4 Fe3+ + 2 H2O  (periplasm)

6. Sodium transport out via proton antiport (cytoplasm to periplasm)
   Sodium [cytosol] + H+ [periplasm] → H+ [cytosol] + Sodium [periplasm]
   Genes: WP_073386025.1 or WP_073387329.1 or WP_073390624.1 or WP_073391716.1

7. Ammonia reversible transport (periplasm)
   Ammonium [periplasm] ⇌ Ammonium [cytosol]
   Genes: none (spontaneous)

8. Nickle (Ni+2) transport out via proton antiport (periplasm)
   Nickel [cytosol] + H+ [periplasm] → H+ [cytosol] + Nickel [periplasm]

9. Nitrite transport in via proton symport, reversible (periplasm)
   H+ [periplasm] + Nitrite [periplasm] ⇌ H+ [cytosol] + Nitrite [cytosol]

10. O2 transport via diffusion (periplasm)
   O2 [periplasm] ⇌ O2 [cytosol]
   Genes: none (spontaneous)

11. Phosphate reversible transport via symport (periplasm)
   H+ [periplasm] + Phosphate [periplasm] ⇌ H+ [cytosol] + Phosphate [cytosol]
   Genes: WP_073390799.1

12. Salmochelin S4 transport secretion periplasm
   H+ [periplasm] + Salmochelin-S4 [periplasm] → H+ [cytosol] + Salmochelin-S4 [extracellular space]

13. Zinc (Zn+2) transport via ABC system (periplasm), EC 3.6.3.5
   ATP [cytosol] + H2O [cytosol] + Zinc [periplasm] → ADP [cytosol] + H+ [cytosol] + Phosphate [cytosol] + Zinc [cytosol]
   Genes: WP_073386317.1 and WP_073387040.1 and WP_084180785.1

14. Potassium transport in via proton symport (periplasm)
   H+ [periplasm] + Potassium [periplasm] → H+ [cytosol] + Potassium [cytosol]
   Genes: WP_073390762.1 or WP_084180964.1 or WP_084181186.1

15. Potassium transport out via proton antiport (periplasm)
   Potassium [cytosol] + H+ [periplasm] → H+ [cytosol] + Potassium [periplasm]
   Genes: WP_073386025.1 or WP_073387329.1

16. Manganese (Mn+2) transport out via proton antiport (periplasm)
   Mn2+ [cytosol] + H+ [periplasm] → H+ [cytosol] + Mn2+ [periplasm]

17. Manganese Mn2 transport via ABC system periplasm, EC 3.6.3.35
   ATP [cytosol] + H2O [cytosol] + Mn2+ [periplasm] → ADP [cytosol] + H+ [cytosol] + Mn2+ [cytosol] + Phosphate [cytosol]
   Genes: WP_073386317.1 and WP_073387040.1 and WP_084180785.1